# RNA processing > organelle machinery > pre-RNA splicing > plastidial RNA splicing > splicing factor (PDM4)

Organism: Marchantia polymorpha
Source: MapMan bin assignment (MapMan store resource 538)

Genes assigned to this bin (1):
- mapoly0001s0556

Identifier: 16.6.1.1.22
Parent bin: RNA processing > organelle machinery > pre-RNA splicing > plastidial RNA splicing
